Organism: Candolleomyces aberdarensis. Proteins placed by automatic annotation (unreviewed entries).

Other members. Genes: EST38_g8728 (A0A4Q2DBW9)

Pathway: L-arabinan degradation (glycan metabolism) in Candolleomyces aberdarensis.
